UDP-alpha-D-glucuronate biosynthesis in Amazona collaria

Class: Nucleotide-sugar biosynthesis. Proteins placed by automatic annotation (unreviewed entries).

Sub-pathway: UDP-alpha-D-glucuronate from UDP-alpha-D-glucose
Step 1 of 1: UDP-glucose 6-dehydrogenase (EC 1.1.1.22). Genes: ENSACOG00000001297.1 (A0A8B9F368)
  UDP-alpha-D-glucose + 2 NAD(+) + H2O = UDP-alpha-D-glucuronate + 2 NADH + 3 H(+) [RHEA:23596]
